EMBL GEMs Richelia intracellularis HH01: Oxidative Phosphorylation
Organism: Richelia intracellularis HH01
15 reactions and 13 genes.
The model file names no subsystems; reactions are grouped by the subsystem or pathway that their identifiers have in BiGG, VMH, KEGG or MetaCyc, so a group may be only a fragment of its pathway.

reaction | equation | compartment | EC | gene rule | PMID
CA2abc: Calcium transport via ABC system | ATP [cytosol] + H2O [cytosol] + Calcium [extracellular space] => ADP [cytosol] + Calcium [cytosol] + H+ [cytosol] + Phosphate [cytosol] | several | 3.6.3.8 | WP_008235726.1 | -
CYO1bpp_syn: Cytochrome c oxidase, synechocystis (2 protons) | 4 H+ [cytosol] + 0.5 O2 [periplasm] + 2 Ferrocytochrome c6 [periplasm] => 2 H+ [periplasm] + H2O [periplasm] + 2 Ferricytochrome c6 [periplasm] | several | - | WP_008233503.1 and WP_008233504.1 and WP_008233506.1 | -
NADH10: NADH dehydrogenase (menaquinone-8 & 0 protons) | H+ + Menaquinone 8 + NADH => Menaquinol 8 + NAD+ | cytosol | - | WP_008232709.1 | -
NADH5: NADH dehydrogenase (ubiquinone-8 ) | H+ + NADH + Ubiquinone-8 => NAD+ + Ubiquinol-8 | cytosol | - | WP_008232709.1 or WP_008232977.1 or WP_044304978.1 | -
NADTRHD: NAD transhydrogenase | NAD+ + NADPH => NADH + NADP+ | cytosol | 1.6.1.3 | (WP_008231513.1 and WP_008231516.1) or (WP_008231513.1 and WP_008231516.1 and WP_044304278.1) | -
SUCDi: Succinate dehydrogenase (irreversible) | Ubiquinone-8 + Succinate => Fumarate + Ubiquinol-8 | cytosol | - | WP_008234462.1 and WP_044304412.1 | -
THD2: NAD(P) transhydrogenase | NADH [cytosol] + NADP+ [cytosol] + 2 H+ [extracellular space] => 2 H+ [cytosol] + NAD+ [cytosol] + NADPH [cytosol] | several | 1.6.1.1 | WP_008231513.1 and WP_008231516.1 | -
THD2pp: NAD(P) transhydrogenase (periplasm) | NADH [cytosol] + NADP+ [cytosol] + 2 H+ [periplasm] => 2 H+ [cytosol] + NAD+ [cytosol] + NADPH [cytosol] | several | 1.6.1.1 | WP_008231513.1 and WP_008231516.1 | -
TRDR: Thioredoxin reductase (NADPH) | H+ + NADPH + Oxidized thioredoxin => NADP+ + Reduced thioredoxin | cytosol | 1.8.1.9 | WP_044304372.1 | -
CBFCpp: Cytochrome b6/f complex periplasm | 2 H+ [cytosol] + 2 Plastocyanin(Cu2+) [periplasm] + Plastoquinol [periplasm] => 4 H+ [periplasm] + 2 Plastocyanin(Cu+) [periplasm] + Plastoquinone [periplasm] | several | - | - | -
CYO1b2pp_syn: Cytochrome c oxidase, synechocystis (2 protons periplasm) | 4 H+ [cytosol] + 0.5 O2 [periplasm] + 2 Plastocyanin(Cu+) [periplasm] => 2 H+ [periplasm] + H2O [periplasm] + 2 Plastocyanin(Cu2+) [periplasm] | several | - | WP_008233503.1 and WP_008233504.1 and WP_008233506.1 | -
DMSOR2e: Dimethyl sulfoxide reductase (Demethylmenaquinol 8) | 2-Demethylmenaquinol 8 [cytosol] + Dimethyl sulfoxide [extracellular space] => 2-Demethylmenaquinone 8 [cytosol] + Dimethyl sulfide [extracellular space] + H2O [extracellular space] | several | - | - | -
NADH9: NADH dehydrogenase (demethylmenaquinone-8 & 0 protons) | 2-Demethylmenaquinone 8 + H+ + NADH => 2-Demethylmenaquinol 8 + NAD+ | cytosol | - | WP_008232709.1 | -
TETDHpp2: Tetrathionate Dehydrogenase Demethylmenaquinol 8 periplasm | 2-Demethylmenaquinol 8 [cytosol] + Tetrathionate [periplasm] => 2-Demethylmenaquinone 8 [cytosol] + 2 H+ [periplasm] + 2 Thiosulfate [periplasm] | several | - | - | -
TSULDHpp2: Thiosulfate Dehydrogenase Demethylmenaquinol 8  periplasm | 2-Demethylmenaquinol 8 [cytosol] + 2 H+ [periplasm] + Thiosulfate [periplasm] => 2-Demethylmenaquinone 8 [cytosol] + 2 H+ [cytosol] + Hydrogen sulfide [periplasm] + Sulfite [periplasm] | several | - | - | -

Genes: WP_008235726.1, WP_008233503.1, WP_008233504.1, WP_008233506.1, WP_008232709.1, WP_008232977.1, WP_044304978.1, WP_008231513.1, WP_008231516.1, WP_044304278.1, WP_008234462.1, WP_044304412.1, WP_044304372.1